A KEGG organism pathway
Organism: Bos javanicus (banteng) (Eukaryotes > Animals > Mammals > Artiodactyla)
Genes are placed on KEGG's reference pathway by orthology. The organism may not use every step.
Only part of this genome's gene assignments is listed here.

[Reaction sequence 1]
1) L-Arginine <=> Guanidinoacetate. L-Arginine + Glycine <=> L-Ornithine + Guanidinoacetate (R00565, EC 2.1.4.1). Catalysed by glycine amidinotransferase: GATM (133254708).
2) Guanidinoacetate => Creatine. S-Adenosyl-L-methionine + Guanidinoacetate <=> S-Adenosyl-L-homocysteine + Creatine (R01883, EC 2.1.1.2). Catalysed by guanidinoacetate N-methyltransferase: GAMT (133251200).
3) Creatine => Phosphocreatine. ATP + Creatine <=> ADP + Phosphocreatine (R01881, EC 2.7.3.2). Catalysed by creatine kinase: 133234485, CKB (133234642), CKMT2 (133251626).
4) Phosphocreatine => Creatinine. Phosphocreatine <=> Creatinine + Orthophosphate (R07420). Non-enzymatic.

[Reaction sequence 2]
1) L-Arginine => L-Ornithine. L-Arginine + H2O <=> L-Ornithine + Urea (R00551, EC 3.5.3.1). Catalysed by arginase: ARG1 (133254023), ARG2 (133254864).
2) L-Ornithine => Putrescine. L-Ornithine <=> Putrescine + CO2 (R00670, EC 4.1.1.17). Catalysed by ornithine decarboxylase: 133230417, 133260739.

[Reaction sequence 3 (genes listed for only part of it)]
1) Putrescine => N-Acetylputrescine. Reaction R01156.
2) N-Acetylputrescine => N4-Acetylaminobutanal. N-Acetylputrescine + H2O + Oxygen <=> N4-Acetylaminobutanal + Ammonia + Hydrogen peroxide (R04025, EC 1.4.3.4). Catalysed by monoamine oxidase: MAOB (133243453), MAOA (133243454).
3) N4-Acetylaminobutanal => 4-Acetamidobutanoate. N4-Acetylaminobutanal + NAD+ + H2O <=> 4-Acetamidobutanoate + NADH + H+ (R05050, EC 1.2.1.3). Catalysed by aldehyde dehydrogenase (NAD+): ALDH3A2 (133232145); aldehyde dehydrogenase family 9 member A1: ALDH9A1 (133237573).
4) 4-Acetamidobutanoate => 4-Aminobutanoate. Reaction R01987.

[Reaction sequence 4 (genes listed for only part of it)]
1) L-Glutamate => L-Glutamyl 5-phosphate. ATP + L-Glutamate <=> ADP + L-Glutamyl 5-phosphate (R00239, EC 2.7.2.11). Catalysed by delta-1-pyrroline-5-carboxylate synthetase: ALDH18A1 (133239217).
2) L-Glutamyl 5-phosphate => L-Glutamate 5-semialdehyde. L-Glutamate 5-semialdehyde + Orthophosphate + NADP+ <=> L-Glutamyl 5-phosphate + NADPH + H+ (R03313, EC 1.2.1.41). Catalysed by delta-1-pyrroline-5-carboxylate synthetase: ALDH18A1.
3) L-Glutamate 5-semialdehyde <=> (S)-1-Pyrroline-5-carboxylate. L-Glutamate 5-semialdehyde <=> (S)-1-Pyrroline-5-carboxylate + H2O (R03314). Non-enzymatic.
4) (S)-1-Pyrroline-5-carboxylate <=> L-Proline. Reaction R01251.

[Further reactions]
* L-Arginine => Agmatine. L-Arginine <=> Agmatine + CO2 (R00566, EC 4.1.1.19). Catalysed by arginine decarboxylase: AZIN2 (133230787).
* S-Adenosyl-L-methionine => S-Adenosylmethioninamine. S-Adenosyl-L-methionine + H+ <=> S-Adenosylmethioninamine + CO2 (R00178, EC 4.1.1.50). Catalysed by S-adenosylmethionine decarboxylase: 133251647, AMD1 (133253839).
* L-Proline => (S)-1-Pyrroline-5-carboxylate. L-Proline + Quinone <=> (S)-1-Pyrroline-5-carboxylate + Hydroquinone (R01253, EC 1.5.5.2). Catalysed by proline dehydrogenase: PRODH (133229240).
* L-Arginine => N(omega)-Hydroxyarginine. L-Arginine + Oxygen + NADPH + H+ <=> N(omega)-Hydroxyarginine + NADP+ + H2O (R00558, EC 1.14.13.39). Catalysed by nitric-oxide synthase, brain: NOS1 (133228866); nitric-oxide synthase, inducible: NOS2 (133231844); nitric-oxide synthase, endothelial: NOS3 (133246648).
* N(omega)-Hydroxyarginine => Nitric oxide. NADPH + 2 N(omega)-Hydroxyarginine + 2 Oxygen + H+ <=> NADP+ + 2 Nitric oxide + 2 L-Citrulline + 2 H2O (R00111, EC 1.14.13.39). Catalysed by nitric-oxide synthase, brain: NOS1; nitric-oxide synthase, inducible: NOS2; nitric-oxide synthase, endothelial: NOS3.
* 4-Aminobutanoate => 4-Guanidinobutanoate. L-Arginine + 4-Aminobutanoate <=> L-Ornithine + 4-Guanidinobutanoate (R01989, EC 2.1.4.1). Catalysed by glycine amidinotransferase: GATM.
* 4-Aminobutanoate => Homocarnosine. Homocarnosine + H2O <=> 4-Aminobutanoate + L-Histidine (R01992, EC 3.4.13.18, 3.4.13.20). Catalysed by beta-Ala-His dipeptidase: CNDP1 (133237460); cytosolic nonspecific dipeptidase: CNDP2 (133237461).
* 4-Aminobutyraldehyde => 4-Aminobutanoate. 4-Aminobutyraldehyde + NADP+ + H2O <=> 4-Aminobutanoate + NADPH + H+ (R01986, EC 1.2.1.3). Catalysed by aldehyde dehydrogenase (NAD+): ALDH3A2; aldehyde dehydrogenase family 9 member A1: ALDH9A1.
* 4-Aminobutyraldehyde => 4-Aminobutanoate. 4-Aminobutyraldehyde + NAD+ + H2O <=> 4-Aminobutanoate + NADH + H+ (R02549, EC 1.2.1.3). Catalysed by aldehyde dehydrogenase (NAD+): ALDH3A2; aldehyde dehydrogenase family 9 member A1: ALDH9A1.
* S-Adenosylmethioninamine + Spermidine => Spermine. S-Adenosylmethioninamine + Spermidine <=> 5'-Methylthioadenosine + Spermine (R02869, EC 2.5.1.22). Catalysed by spermine synthase: SMS (133242030), 133247261.
* L-erythro-4-Hydroxyglutamate => (4R)-4-Hydroxy-2-oxoglutarate. L-erythro-4-Hydroxyglutamate + 2-Oxoglutarate <=> (4R)-4-Hydroxy-2-oxoglutarate + L-Glutamate (R05052, EC 2.6.1.1). Catalysed by aspartate aminotransferase, mitochondrial: GOT2 (133230253).
* D-Proline => 1-Pyrroline-2-carboxylate. D-Proline + Oxygen <=> 1-Pyrroline-2-carboxylate + Hydrogen peroxide (R02894, EC 1.4.3.3). Catalysed by D-amino-acid oxidase: DAO (133228987).

This pathway is Arginine and proline metabolism - Bos javanicus (banteng).
KEGG pathway bjv00330
Class: Metabolism > Amino acid metabolism

[Modules complete in this genome]
* Polyamine biosynthesis, arginine => ornithine => putrescine (M00134)
* Creatine pathway (M00047)
